Adenosylcobalamin biosynthesis in Pararobbsia silviterrae

Class: Cofactor biosynthesis. Proteins placed by automatic annotation (unreviewed entries).

Sub-pathway: adenosylcobalamin from cob(II)yrinate a,c-diamide
Step 5 of 7: adenosylcobinamide-phosphate guanylyltransferase (EC 2.7.7.62); adenosylcobinamide kinase (EC 2.7.1.156). Genes: D7S86_10150 (A0A494Y1P8)
  adenosylcob(III)inamide phosphate + GTP + H(+) = adenosylcob(III)inamide-GDP + diphosphate [RHEA:22712]
  adenosylcob(III)inamide + ATP = adenosylcob(III)inamide phosphate + ADP + H(+) [RHEA:15769]
  adenosylcob(III)inamide + GTP = adenosylcob(III)inamide phosphate + GDP + H(+) [RHEA:15765]
Step 7 of 7: adenosylcobinamide-GDP ribazoletransferase (EC 2.7.8.26). Genes: cobS (D7S86_10165, A0A494Y1W3)
  alpha-ribazole + adenosylcob(III)inamide-GDP = adenosylcob(III)alamin + GMP + H(+) [RHEA:16049]
  alpha-ribazole 5'-phosphate + adenosylcob(III)inamide-GDP = adenosylcob(III)alamin 5'-phosphate + GMP + H(+) [RHEA:23560]

Not placed at a step:
Member: threonine-phosphate decarboxylase (EC 4.1.1.81). Genes: D7S86_16420 (A0A494XRP7)
  O-phospho-L-threonine + H(+) = (R)-1-aminopropan-2-yl phosphate + CO2 [RHEA:11492]
Other members. Genes: cobQ (D7S86_16430, A0A494XU03), cobD (D7S86_16425, A0A494XUE2), cobD (D7S86_05130, A0A494Y9G1)
